Organism: Solanum tuberosum
Source: MapMan bin assignment (Mercator4 v7, UniTato)

Subgroup 1 (2):
Soltu.DM.03G000790, Soltu.DM.09G027630

2 (1):
Soltu.DM.06G018090

MapMan bin: 30 > 1 > 1 > 3
Identifier: 30.1.1.3
Parent bin: 30 > 1 > 1
Child terms with annotated genes: 30 > 1 > 1 > 3 > 1 (2); 30 > 1 > 1 > 3 > 2 (1)
